Organism: Vanilla planifolia
Source: MapMan bin assignment (PLAZA 5.0)

Genes assigned to this bin (1):
- HPP92_004158

MapMan bin: Cell wall organisation > sporopollenin > biosynthesis > medium-chain fatty acid hydroxylase (DEX2)
Identifier: 21.8.1.7
Parent bin: Cell wall organisation > sporopollenin > biosynthesis
